Glycolysis / Gluconeogenesis - Kribbella qitaiheensis
KEGG pathway kqi00010
Organism: Kribbella qitaiheensis (Prokaryotes > Bacteria > Actinomycetota > Kribbella)
The steps and any description are KEGG's general ones. This genome's genes are matched to them by orthology.
Class: Metabolism > Carbohydrate metabolism

Glycolysis is the process of converting glucose into pyruvate and generating small amounts of ATP (energy) and NADH (reducing power). It is a central pathway that produces important precursor metabolites: six-carbon compounds of glucose-6P and fructose-6P and three-carbon compounds of glycerone-P, glyceraldehyde-3P, glycerate-3P, phosphoenolpyruvate, and pyruvate. Acetyl-CoA, another important precursor metabolite, is produced by oxidative decarboxylation of pyruvate. When the enzyme genes of this pathway are examined in completely sequenced genomes, the reaction steps of three-carbon compounds from glycerone-P to pyruvate form a conserved core module, which is found in almost all organisms and which sometimes contains operon structures in bacterial genomes. Gluconeogenesis is a synthesis pathway of glucose from noncarbohydrate precursors. It is essentially a reversal of glycolysis with minor variations of alternative paths.

[Glycolysis (Embden-Meyerhof pathway), glucose => pyruvate (module M00001, partly present)]
1. alpha-D-Glucose => alpha-D-Glucose 6-phosphate. ATP + alpha-D-Glucose <=> ADP + alpha-D-Glucose 6-phosphate (R01786, EC 2.7.1.2). Catalysed by glucokinase: F1D05_13965, F1D05_30420, F1D05_34570.
2. alpha-D-Glucose 6-phosphate <=> D-Fructose 6-phosphate (R13199, EC 5.3.1.9). Catalysed by glucose-6-phosphate isomerase: F1D05_03360.
3. D-Fructose 6-phosphate => D-Fructose 1,6-bisphosphate. Reaction R00756 or R05805. No gene is listed for this step.
4. D-Fructose 1,6-bisphosphate <=> Glycerone phosphate + D-Glyceraldehyde 3-phosphate (R01068, EC 4.1.2.13). Catalysed by fructose-bisphosphate aldolase, class II: F1D05_13950, fbaA (F1D05_18410).
5. Glycerone phosphate <=> D-Glyceraldehyde 3-phosphate. D-Glyceraldehyde 3-phosphate <=> Glycerone phosphate (R01015, EC 5.3.1.1). Catalysed by triosephosphate isomerase (TIM): F1D05_03320.
6. D-Glyceraldehyde 3-phosphate <=> 3-Phospho-D-glyceroyl phosphate. D-Glyceraldehyde 3-phosphate + Orthophosphate + NAD+ <=> 3-Phospho-D-glyceroyl phosphate + NADH + H+ (R01061, EC 1.2.1.12). Catalysed by glyceraldehyde 3-phosphate dehydrogenase (phosphorylating): gap (F1D05_02405), gap (F1D05_03310).
7. 3-Phospho-D-glyceroyl phosphate <=> 3-Phospho-D-glycerate. Reaction R01512. No gene is listed for this step.
8. 3-Phospho-D-glycerate <=> 2-Phospho-D-glycerate. 2-Phospho-D-glycerate <=> 3-Phospho-D-glycerate (R01518, EC 5.4.2.11). Catalysed by 2,3-bisphosphoglycerate-dependent phosphoglycerate mutase: F1D05_25120; 2,3-bisphosphoglycerate-dependent phosphoglycerate mutase: F1D05_17765.
9. 2-Phospho-D-glycerate <=> Phosphoenolpyruvate. 2-Phospho-D-glycerate <=> Phosphoenolpyruvate + H2O (R00658, EC 4.2.1.11). Catalysed by enolase 1/2/3: F1D05_12720.
10. Phosphoenolpyruvate => Pyruvate. ATP + Pyruvate <=> ADP + Phosphoenolpyruvate (R00200, EC 2.7.1.40). Catalysed by pyruvate kinase: pyk (F1D05_35835).

[Further reactions]
Pyruvate <=> Acetyl-CoA. 2 Reduced ferredoxin + Acetyl-CoA + CO2 + 2 H+ <=> 2 Oxidized ferredoxin + Pyruvate + CoA (R01196, EC 1.2.7.11). Catalysed by 2-oxoglutarate/2-oxoacid ferredoxin oxidoreductase subunit alpha: F1D05_16000; 2-oxoglutarate/2-oxoacid ferredoxin oxidoreductase subunit beta: F1D05_16005.
Enzyme N6-(dihydrolipoyl)lysine <=> Enzyme N6-(lipoyl)lysine. Enzyme N6-(dihydrolipoyl)lysine + NAD+ <=> Enzyme N6-(lipoyl)lysine + NADH + H+ (R07618, EC 1.8.1.4). Catalysed by dihydrolipoyl dehydrogenase: lpdA (F1D05_04115).
alpha-D-Glucose <=> beta-D-Glucose (R01602, EC 5.1.3.3). Catalysed by aldose 1-epimerase: F1D05_08445, F1D05_16465.
beta-D-Glucose => beta-D-Glucose 6-phosphate. ATP + beta-D-Glucose <=> ADP + beta-D-Glucose 6-phosphate (R01600, EC 2.7.1.2). Catalysed by glucokinase: F1D05_13965, F1D05_30420, F1D05_34570.
alpha-D-Glucose 6-phosphate <=> beta-D-Glucose 6-phosphate (R02739, EC 5.3.1.9). Catalysed by glucose-6-phosphate isomerase: F1D05_03360.
alpha-D-Glucose 6-phosphate <=> beta-D-Fructose 6-phosphate (R02740, EC 5.3.1.9). Catalysed by glucose-6-phosphate isomerase: F1D05_03360.
D-Fructose 6-phosphate <=> D-Fructose 1,6-bisphosphate. Diphosphate + D-Fructose 6-phosphate <=> Orthophosphate + D-Fructose 1,6-bisphosphate (R00764, EC 2.7.1.90). Catalysed by diphosphate-dependent phosphofructokinase: F1D05_19340.
Pyruvate <=> Phosphoenolpyruvate. ATP + Pyruvate + H2O <=> AMP + Phosphoenolpyruvate + Orthophosphate (R00199, EC 2.7.9.2). Catalysed by pyruvate, water dikinase: F1D05_20300.
Pyruvate <=> Phosphoenolpyruvate. ATP + Pyruvate + Orthophosphate <=> AMP + Phosphoenolpyruvate + Diphosphate (R00206, EC 2.7.9.1). Catalysed by pyruvate, orthophosphate dikinase: F1D05_32400.
Acetate => Acetyl-CoA. ATP + Acetate + CoA <=> AMP + Diphosphate + Acetyl-CoA (R00235, EC 6.2.1.1). Catalysed by acetyl-CoA synthetase: F1D05_04620, acs (F1D05_23060).
Acetaldehyde <=> Acetate. Acetaldehyde + NAD+ + H2O <=> Acetate + NADH + H+ (R00710, EC 1.2.1.3). Catalysed by aldehyde dehydrogenase (NAD+): F1D05_26730.
Acetaldehyde <=> Acetate. Acetaldehyde + NADP+ + H2O <=> Acetate + NADPH + H+ (R00711, EC 1.2.1.-). Catalysed by aldehyde dehydrogenase: F1D05_18875.
Ethanol <=> Acetaldehyde. Ethanol + NAD+ <=> Acetaldehyde + NADH + H+ (R00754, EC 1.1.1.1). Catalysed by alcohol dehydrogenase, propanol-preferring: F1D05_25990.
D-Glucose 1-phosphate <=> alpha-D-Glucose 6-phosphate (R00959, EC 5.4.2.2). Catalysed by phosphoglucomutase: F1D05_37885.
Salicin 6-phosphate => beta-D-Glucose 6-phosphate. Salicin 6-phosphate + H2O <=> Salicyl alcohol + beta-D-Glucose 6-phosphate (R05134, EC 3.2.1.86). Catalysed by 6-phospho-beta-glucosidase: F1D05_06115, F1D05_25845, F1D05_29970.
Arbutin 6-phosphate => beta-D-Glucose 6-phosphate. Arbutin 6-phosphate + H2O <=> Hydroquinone + beta-D-Glucose 6-phosphate (R05133, EC 3.2.1.86). Catalysed by 6-phospho-beta-glucosidase: F1D05_06115, F1D05_25845, F1D05_29970.

[Compounds on the reference map, across all species]
Pyruvate; Acetyl-CoA; D-Glucose; Acetate; Oxaloacetate; Thiamin diphosphate; Phosphoenolpyruvate; Acetaldehyde; D-Fructose 6-phosphate; D-Glucose 1-phosphate; Glycerone phosphate; D-Glyceraldehyde 3-phosphate; (S)-Lactate; 3-Phospho-D-glycerate; beta-D-Glucose; 3-Phospho-D-glyceroyl phosphate; alpha-D-Glucose; D-Fructose 1,6-bisphosphate; Ethanol; 2-Phospho-D-glycerate; alpha-D-Glucose 6-phosphate; 2,3-Bisphospho-D-glycerate; beta-D-Glucose 6-phosphate; Salicin; 2-(alpha-Hydroxyethyl)thiamine diphosphate; Arbutin; Arbutin 6-phosphate; Salicin 6-phosphate; Enzyme N6-(lipoyl)lysine; Enzyme N6-(dihydrolipoyl)lysine; [Dihydrolipoyllysine-residue acetyltransferase] S-acetyldihydrolipoyllysine

[Related pathways]
Citrate cycle (TCA cycle); Pentose phosphate pathway; Starch and sucrose metabolism; Pyruvate metabolism; Propanoate metabolism; Carbon fixation by Calvin cycle
